# Cell wall organisation > pectin > rhamnogalacturonan II > biosynthesis > 2-keto-3-deoxymanno-octulosonic acid (KDO) biosynthesis > CMP-KDO synthetase

Organism: Beta vulgaris
Source: MapMan bin assignment (PLAZA 5.0)

Genes assigned to this bin (1):
- EL10Ac4g08152

Identifier: 21.3.3.1.2.3
Parent bin: Cell wall organisation > pectin > rhamnogalacturonan II > biosynthesis > 2-keto-3-deoxymanno-octulosonic acid (KDO) biosynthesis
